Organism: Pseudarthrobacter equi. Proteins placed by automatic annotation (unreviewed entries).

Other members. Genes: SAMN04489743_3581 (A0A1H2BBX1)

Pathway: acetoin degradation (ketone degradation) in Pseudarthrobacter equi.
